CTP biosynthesis via de novo pathway in Oliverpabstia intestinalis

Class: Pyrimidine metabolism. Proteins placed by automatic annotation (unreviewed entries).

Sub-pathway: UDP from UMP (UMPK route)
Step 1 of 1: UMP kinase (EC 2.7.4.22). Genes: pyrH (FYJ57_09415, A0A7X2TL48)
  UMP + ATP = UDP + ADP [RHEA:24400]

Sub-pathway: CTP from UDP
Step 2 of 2: CTP synthase (glutamine hydrolyzing) (EC 6.3.4.2). Genes: pyrG (FYJ57_02350, A0A7X2P187)
  UTP + L-glutamine + ATP + H2O = CTP + L-glutamate + ADP + phosphate + 2 H(+) [RHEA:26426]
  L-glutamine + H2O = L-glutamate + NH4(+) [RHEA:15889]
  UTP + NH4(+) + ATP = CTP + ADP + phosphate + 2 H(+) [RHEA:16597]
